Riboflavin/FAD biosynthesis in Methylovirgula ligni BW863

Genome GCF_004135935.1 (Alphaproteobacteria); 8 of 12 orthologous groups present.

- ribA, GTP cyclohydrolase II (COG0807; EC 3.5.4.25): CWB41_RS15285 (WP_115836132.1, 360 aa)
- ArfB, 2-amino-5-formylamino-6-ribosylaminopyrimidin-4-one 5'-monophosphate deformylase (COG1402; EC 3.5.1.102): CWB41_RS02350 (WP_115835596.1, 269 aa)
- RibD1, Diaminohydroxyphosphoribosylaminopyrimidine deaminase (COG0117; EC 3.5.4.26): CWB41_RS10275 (WP_115837107.1, 367 aa)
- RibD2, 5-amino-6-(5-phosphoribosylamino)uracil reductase (COG1985; EC 1.1.1.193): CWB41_RS10275 (WP_115837107.1, 367 aa)
- RibB, 3,4-dihydroxy-2-butanone 4-phosphate synthase (COG0108; EC 4.1.99.12): CWB41_RS15285 (WP_115836132.1, 360 aa)
- RibE, 6,7-dimethyl-8-ribityllumazine synthase (COG0054; EC 2.5.1.78): CWB41_RS10290 (WP_115836803.1, 163 aa)
- RibC, Riboflavin synthase (COG0307; EC 2.5.1.9): CWB41_RS10280 (WP_115836805.1, 200 aa)
- RibF1, FAD synthase (COG0196; EC 2.7.7.2): CWB41_RS09530 (WP_115837123.1, 323 aa)
Not found in this genome: gch3 (COG2429), RibCA (COG1731), RifK (COG1339), RibL (COG0615)
